Nutrient uptake > metal homeostasis > iron > iron storage > iron transporter (PIC)
Davidia involucrata, MapMan bin assignment (PLAZA 5.0)

Identifier: 25.4.2.4.2
Parent bin: Nutrient uptake > metal homeostasis > iron > iron storage

Genes assigned to this bin (1):
- Dinv15761
